Organism: Psychrobacter immobilis. Proteins placed by automatic annotation (unreviewed entries).

Member: 3-deoxy-8-phosphooctulonate synthase (EC 2.5.1.55). Genes: kdsA (C8D84_101255, A0A2V1ZYD5)
  D-arabinose 5-phosphate + phosphoenolpyruvate + H2O = 3-deoxy-alpha-D-manno-2-octulosonate-8-phosphate + phosphate [RHEA:14053]

Pathway: lipopolysaccharide biosynthesis (bacterial outer membrane biogenesis) in Psychrobacter immobilis.
